Organism: Vaccinium macrocarpon
Source: MapMan bin assignment (PLAZA 5.0)

Genes assigned to this bin (7):
vmacro00668, vmacro00669, vmacro00853, vmacro17980, vmacro18542, vmacro21462, vmacro21463

MapMan bin: Solute transport > carrier-mediated transport > APC superfamily > metal cation transporter (NRAMP)
Identifier: 24.2.3.10
Parent bin: Solute transport > carrier-mediated transport > APC superfamily
